# Protein homeostasis > proteolysis > metallopeptidase activities > carboxypeptidase activities

Organism: Gossypium hirsutum
Source: MapMan bin assignment (PLAZA 5.0)

Protein homeostasis > proteolysis > metallopeptidase activities > carboxypeptidase activities > M14-class carboxypeptidase (4):
Gohir.A01G105600, Gohir.A05G179600, Gohir.D01G091900, Gohir.D05G182800

Protein homeostasis > proteolysis > metallopeptidase activities > carboxypeptidase activities > M14-class carboxypeptidase (SOL) (2):
Gohir.A05G270866, Gohir.D05G273101

Protein homeostasis > proteolysis > metallopeptidase activities > carboxypeptidase activities > M28-class carboxypeptidase (9):
Gohir.A06G067800 Gohir.D05G311700 Gohir.A01G160800 Gohir.D06G066400 Gohir.D07G092700 Gohir.A05G310900 Gohir.A07G087800 Gohir.D13G022500 Gohir.A13G021900

Identifier: 19.4.5.7
Parent bin: Protein homeostasis > proteolysis > metallopeptidase activities
Child terms with annotated genes: Protein homeostasis > proteolysis > metallopeptidase activities > carboxypeptidase activities > M14-class carboxypeptidase (4); Protein homeostasis > proteolysis > metallopeptidase activities > carboxypeptidase activities > M14-class carboxypeptidase (SOL) (2); Protein homeostasis > proteolysis > metallopeptidase activities > carboxypeptidase activities > M28-class carboxypeptidase (9)
